Gut microbiome atlas model msp_0764: Primary bile acid biosynthesis
Organism: unclassified Alistipes (metagenomic species pangenome msp_0764)
4 reactions.
The model file names no subsystems; reactions are grouped by the subsystem or pathway that their identifiers have in BiGG, VMH, KEGG or MetaCyc, so a group may be only a fragment of its pathway.

1. Taurocholate amidohydrolase, EC 3.5.1.24
   H2O + Taurocholate <=> Taurine + Cholate  (cytosol)

2. chenodeoxycholoyltaurine amidohydrolase, EC 3.5.1.24, 3.5.1.74
   H2O + Taurochenodeoxycholate <=> Taurine + Chenodiol  (cytosol)

3. Glycochenodeoxycholate amidohydrolase, EC 3.5.1.24
   H2O + Glycochenodeoxycholate <=> Glycine + Chenodiol  (cytosol)

4. Glycocholate amidohydrolase, EC 3.5.1.24
   H2O + Glycocholate <=> Glycine + Cholate  (cytosol)